Teichoic acid biosynthesis in Ureibacillus manganicus DSM 26584

Class: Cell wall biogenesis. Proteins placed by automatic annotation (unreviewed entries).

Member: N-acetylglucosaminyldiphosphoundecaprenol N-acetyl-beta-D-mannosaminyltransferase (EC 2.4.1.187). Genes: CD29_01880 (A0A0A3IBE1)
  UDP-N-acetyl-alpha-D-mannosamine + N-acetyl-alpha-D-glucosaminyl-di-trans,octa-cis-undecaprenyl diphosphate = N-acetyl-beta-D-mannosaminyl-(1->4)-N-acetyl-alpha-D-glucosaminyl di-trans,octa-cis-undecaprenyl diphosphate + UDP + H(+) [RHEA:16053]
